Nucleotide metabolism > purines > GMP biosynthesis > AMP deaminase activities > membrane-associated AMP deaminase (FAC1)
Prasinoderma coloniale, MapMan bin assignment (PLAZA 5.0)

Identifier: 6.1.2.1.1
Parent bin: Nucleotide metabolism > purines > GMP biosynthesis > AMP deaminase activities

Genes assigned to this bin (1):
- PRCOL_00006432
